Riboflavin/FAD biosynthesis in Luteolibacter luteus G-1-1-1

Genome GCF_012913485.1 (Verrucomicrobiota); 8 of 12 orthologous groups present.

- ribA, GTP cyclohydrolase II (COG0807; EC 3.5.4.25): HHL09_RS22875 (WP_169456995.1, 400 aa)
- RibD1, Diaminohydroxyphosphoribosylaminopyrimidine deaminase (COG0117; EC 3.5.4.26): HHL09_RS12965 (WP_169455057.1, 345 aa)
- RibD2, 5-amino-6-(5-phosphoribosylamino)uracil reductase (COG1985; EC 1.1.1.193): HHL09_RS12965 (WP_169455057.1, 345 aa), HHL09_RS19405 (WP_169456285.1, 204 aa)
- RibB, 3,4-dihydroxy-2-butanone 4-phosphate synthase (COG0108; EC 4.1.99.12): HHL09_RS22875 (WP_169456995.1, 400 aa)
- RibE, 6,7-dimethyl-8-ribityllumazine synthase (COG0054; EC 2.5.1.78): HHL09_RS03615 (WP_169453123.1, 172 aa), HHL09_RS20425 (WP_240963674.1, 154 aa)
- RibC, Riboflavin synthase (COG0307; EC 2.5.1.9): HHL09_RS22545 (WP_169456931.1, 201 aa)
- RibF1, FAD synthase (COG0196; EC 2.7.7.2): HHL09_RS02390 (WP_169452895.1, 312 aa)
- RibL, FAD synthase (COG0615; EC 2.7.7.2): HHL09_RS14545 (WP_169455354.1, 360 aa)
Not found in this genome: gch3 (COG2429), ArfB (COG1402), RibCA (COG1731), RifK (COG1339)
